Organism: Pantoea agglomerans. Proteins placed by automatic annotation (unreviewed entries).

Member: molybdopterin synthase (EC 2.8.1.12). Genes: moaE_2 (NCTC9381_03701, A0A379AIW6)
  2 [molybdopterin-synthase sulfur-carrier protein]-C-terminal-Gly-aminoethanethioate + cyclic pyranopterin phosphate + H2O = molybdopterin + 2 [molybdopterin-synthase sulfur-carrier protein]-C-terminal Gly-Gly + 2 H(+) [RHEA:26333]
Member: molybdopterin adenylyltransferase (EC 2.7.7.75). Genes: mog (NCTC9381_04466, A0A379AL14)
  molybdopterin + ATP + H(+) = adenylyl-molybdopterin + diphosphate [RHEA:31331]
Member: molybdopterin molybdotransferase (EC 2.10.1.1). Genes: moeA_1 (NCTC9381_03593, A0A379AIB0), moeA_2 (NCTC9381_03595, A0A379AIE3)
  adenylyl-molybdopterin + molybdate = Mo-molybdopterin + AMP + H(+) [RHEA:35047]
Other members. Genes: moaC (NCTC9381_03703, A0A379AIM1), moaD (NCTC9381_03702, A0A379AJQ9)

Pathway: molybdopterin biosynthesis (cofactor biosynthesis) in Pantoea agglomerans.
